A KEGG organism pathway
Organism: Crotalus tigris (Tiger rattlesnake) (Eukaryotes > Animals > Reptiles > Squamata)
Genes are placed on KEGG's reference pathway by orthology. The organism may not use every step.

Interactions and regulation (reference wiring, genes placed by orthology)
* Key: -> activation, -| inhibition, => induced expression, =| repressed expression, --- binding, -+- dissociation, ..> indirect effect, -/- lost interaction, ... state change.
* 120302794 [CUBN] --- AMN
* Cyanocobalamin/Methylcobalamin/Cobamide coenzyme --- 120302794 [CUBN]
* Cyanocobalamin/Methylcobalamin/Cobamide coenzyme --- MMACHC
* TCN2 --- Cyanocobalamin/Methylcobalamin/Cobamide coenzyme
* Retinol --- RBP2

Genes
* LRAT (120316037): lecithin retinol acyltransferase [K00678; EC 2.3.1.135]
* BTD (120307312): biotinidase [K01435; EC 3.5.1.12]
* 120319252: multidrug resistance-associated protein 1-like isoform X1 [K05665; EC 7.6.2.3]
* ABCD4 (120311787): lysosomal cobalamin transporter ABCD4 isoform X1 [K05678; EC 7.6.2.8]
* APOA1 (120301967): apolipoprotein A-I [K08757]
* APOA4 (120301953): apolipoprotein A-IV [K08760]
* SCARB1 (120314327): scavenger receptor class B, member 1 [K13885]
* 120296601: inactive pancreatic lipase-related protein 1-like [K14073; EC 3.1.1.3]
* SLC5A6 (120309164): solute carrier family 5 (sodium-dependent multivitamin transporter), member 6 [K14386]
* APOB (120317603): apolipoprotein B [K14462]
* 120312431: putative N-acetylated-alpha-linked acidic dipeptidase [K14592; EC 3.4.17.21]
* SLC19A1 (120308307): solute carrier family 19 (folate transporter), member 1 [K14609]
* SLC19A2 (120300814): solute carrier family 19 (thiamine transporter), member 2/3 [K14610]
* SLC19A3 (120311438): solute carrier family 19 (thiamine transporter), member 2/3 [K14610]
* 120312845: solute carrier family 23 (nucleobase transporter), member 1 [K14611]
* SLC23A1 (120318883): solute carrier family 23 (nucleobase transporter), member 1 [K14611]
* 120319424: proton-coupled folate transporter-like [K14613]
* 120302794: cubilin [K14616]
* LMBRD1 (120309455): LMBR1 domain-containing protein 1 [K14617]
* MMACHC (120310800): cyanocobalamin reductase \/ alkylcobalamin dealkylase [K14618; EC 1.16.1.6, 2.5.1.151]
* TCN2 (120303234): transcobalamin-2 [K14619]
* 120298050: riboflavin transporter 2 [K14620]
* SLC52A3 (120313646): riboflavin transporter 2 [K14620]
* PLB1 (120305347): phospholipase B1, membrane-associated [K14621; EC 3.1.1.4, 3.1.1.5]
* RBP2 (120308516): retinol binding protein 2 [K14622]
* AMN (120317871): protein amnionless [K18259]

Name of this pathway: Vitamin digestion and absorption - Crotalus tigris (Tiger rattlesnake)
KEGG pathway ctig04977
Class: Organismal Systems > Digestive system
